Pathway: beta-Lactam resistance - Shewanella amazonensis
KEGG pathway saz01501
Organism: Shewanella amazonensis (Prokaryotes > Bacteria > other Gammaproteobacteria > Shewanella)
The steps and any description are KEGG's general ones. This genome's genes are matched to them by orthology.
Class: Human Diseases > Drug resistance: antimicrobial

The beta-lactam antibiotics are the most widely used group of antibiotics, which exert their effect by interfering with the structural crosslinking of peptidoglycans in bacterial cell walls. Over the past decades, a rapid increase in the number of beta-lactam-resistant clinical isolates is observed. Bacterial resistance to beta-lactam antibiotics can be achieved by any of the following strategies: producing inactivating enzymes called beta-lactamases, altering the beta-lactam targets of penicillin-binding proteins (PBPs), reducing transport of beta-lactams into the periplasmic space via changes in porins, and using the mechanisms for exclusion of beta-lactams by way of efflux pumps. Resistance may result from intrinsic properties of organisms, through gene mutations, and through plasmid- and transposon-specified genes.

Interactions and regulation (reference wiring, genes placed by orthology)
Key: -> activation, -| inhibition, => induced expression, =| repressed expression, --- binding, -+- dissociation, ..> indirect effect, -/- lost interaction, ... state change.
Sama_1326 [nagZ] -| Sama_3341 [blaI] (indirect effect)
Sama_3267 [acrR] =| Sama_3553 [acrA] group (Sama_3553 [acrA], Sama_1906 [acrA], Sama_3268 [acrA], Sama_1421 [acrA]); Sama_3554 [acrB]/Sama_1905 [acrB]/Sama_3269 [acrB]
Sama_1178 [bla2] -| beta-Lactam antibiotics
beta-Lactam antibiotics -| Sama_3374 [mrcA]; Sama_2588 [mrdA]; Sama_0348 [ftsI]; the complex of Sama_3554 [acrB]/Sama_1905 [acrB]/Sama_3269 [acrB] + Sama_3553 [acrA] group + Sama_3048 [tolC]
beta-Lactam antibiotics -> Sama_2556 [ampG] (indirect effect)
beta-Lactam antibiotics -> Sama_3342 [blaR1]
Sama_3342 [blaR1] -| Sama_3341 [blaI]
Sama_2556 [ampG] -> Sama_1326 [nagZ] (indirect effect)

Genes
Sama_2556: AmpG protein, putative [K08218]
Sama_1326: beta-hexosaminidase [K01207; EC 3.2.1.52]
Sama_3342: antirepressor regulating drug resistance protein [K02172]
Sama_3341: transcriptional repressor, CopY family [K02171]
Sama_3267: transcriptional regulator, TetR family [K18136]
Sama_3553: multidrug resistance protein, AcrA/AcrE family [K03585]
Sama_1906: HlyD family-related protein [K03585]
Sama_3268: HlyD family secretion domain protein [K03585]
Sama_1421: HlyD family secretion protein [K03585]
Sama_3554: AcrB/AcrD/AcrF family protein [K18138]
Sama_1905: AcrB/AcrD/AcrF family protein [K18138]
Sama_3269: putative multidrug resistance protein [K18138]
Sama_3048: outer membrane protein TolC [K12340]
Sama_3374: penicillin-binding protein 1A [K05366; EC 2.4.99.28, 3.4.16.4]
Sama_2588: peptidoglycan glycosyltransferase [K05515; EC 3.4.16.4]
Sama_0348: peptidoglycan synthetase FtsI [K03587; EC 3.4.16.4]
Sama_1178: Beta-lactamase [K17837; EC 3.5.2.6]
